Nucleotide interconversion in Lelliottia amnigena
Subsystem of Lelliottia_amnigena_S10_bc10_testmultiplegenomes (TheMEMOLab/SalmonMicrobialGenomeAtlas_SMGA), a genome-scale metabolic model of Lelliottia amnigena. It holds 89 reactions and 67 genes.

1. 2,3-Cyclic UMP 3-nucleotidohydrolase (23PDE2)
   2,3-cyclic UMP(1-) + H2O -> 3-UMP(2-) + H+  (cytosol)
   Genes: Lelliottia_amnigena_S10_bc10__testmultiplegenomes.RAST.CDS.3326 or Lelliottia_amnigena_S10_bc10__testmultiplegenomes.RAST.CDS.3327 or Lelliottia_amnigena_S10_bc10__testmultiplegenomes.RAST.CDS.3325

2. 2,3-Cyclic CMP 3-nucleotidohydrolase (23PDE4)
   2,3-Cyclic CMP + H2O -> 3-cmp + H+  (cytosol)
   Genes: Lelliottia_amnigena_S10_bc10__testmultiplegenomes.RAST.CDS.3325 or Lelliottia_amnigena_S10_bc10__testmultiplegenomes.RAST.CDS.3327 or Lelliottia_amnigena_S10_bc10__testmultiplegenomes.RAST.CDS.3326

3. 2,3-Cyclic AMP 3-nucleotidohydrolase (23PDE7)
   2,3-Cyclic AMP + H2O -> 3-AMP(2-) + H+  (cytosol)
   Genes: Lelliottia_amnigena_S10_bc10__testmultiplegenomes.RAST.CDS.3327 or Lelliottia_amnigena_S10_bc10__testmultiplegenomes.RAST.CDS.3326 or Lelliottia_amnigena_S10_bc10__testmultiplegenomes.RAST.CDS.3325

4. 2,3-Cyclic GMP 3-nucleotidohydrolase (23PDE9)
   2,3-Cyclic GMP + H2O -> 3-GMP + H+  (cytosol)
   Genes: Lelliottia_amnigena_S10_bc10__testmultiplegenomes.RAST.CDS.3327 or Lelliottia_amnigena_S10_bc10__testmultiplegenomes.RAST.CDS.3326 or Lelliottia_amnigena_S10_bc10__testmultiplegenomes.RAST.CDS.3325

5. Adenylate Kinase (ADK1), EC 2.7.4.3
   AMP + ATP <-> 2 ADP  (cytosol)
   Genes: Lelliottia_amnigena_S10_bc10__testmultiplegenomes.RAST.CDS.3967

6. Adenylate Cyclase (ADNCYC), EC 4.6.1.1
   ATP -> 3,5-cyclic AMP(1-) + Diphosphate  (cytosol)
   Genes: Lelliottia_amnigena_S10_bc10__testmultiplegenomes.RAST.CDS.2624

7. 3, 5-Cyclic-Nucleotide Phosphodiesterase (PDE1), EC 3.1.4.17, 3.1.4.53
   3,5-cyclic AMP(1-) + H2O -> AMP + H+  (cytosol)
   Genes: Lelliottia_amnigena_S10_bc10__testmultiplegenomes.RAST.CDS.2019

8. ADPribose Diphosphatase (ADPRDP), EC 3.6.1.13
   ADPribose + H2O -> AMP + 2 H+ + alpha-D-Ribose 5-phosphate  (cytosol)
   Genes: Lelliottia_amnigena_S10_bc10__testmultiplegenomes.RAST.CDS.2021

9. AMP nucleosidase (AMPN), EC 3.2.2.4
   AMP + H2O -> Adenine + alpha-D-Ribose 5-phosphate  (cytosol)
   Genes: Lelliottia_amnigena_S10_bc10__testmultiplegenomes.RAST.CDS.867

10. Purine-Nucleoside Phosphorylase (Adenosine) (PUNP1), EC 2.4.2.1
   Adenosine + phosphate <-> Adenine + alpha-D-Ribose 1-phosphate  (cytosol)
   Genes: Lelliottia_amnigena_S10_bc10__testmultiplegenomes.RAST.CDS.3511 or Lelliottia_amnigena_S10_bc10__testmultiplegenomes.RAST.CDS.3510

11. Purine-Nucleoside Phosphorylase (Xanthosine) (PUNP7), EC 2.4.2.-, 2.4.2.1
   phosphate + xanthosine <-> alpha-D-Ribose 1-phosphate + Xanthine  (cytosol)
   Genes: Lelliottia_amnigena_S10_bc10__testmultiplegenomes.RAST.CDS.3510 or Lelliottia_amnigena_S10_bc10__testmultiplegenomes.RAST.CDS.3511

12. Ap4A hydrolase (AP4AH), EC 3.6.1.41
   P(1),P(4)-bis(5-adenosyl) tetraphosphate(4-) + H2O -> 2 ADP + 2 H+  (cytosol)
   Genes: Lelliottia_amnigena_S10_bc10__testmultiplegenomes.RAST.CDS.3584

13. 3, 5-Bisphosphate Nucleotidase (BPNT), EC 3.1.3.7, 3.1.3.97
   H2O + adenosine 3,5-bismonophosphate(4-) -> AMP + phosphate  (cytosol)
   Genes: Lelliottia_amnigena_S10_bc10__testmultiplegenomes.RAST.CDS.3328

14. CMP nucleosidase (CMPN), EC 3.2.2.10
   CMP + H2O -> cytosine + alpha-D-Ribose 5-phosphate  (cytosol)
   Genes: Lelliottia_amnigena_S10_bc10__testmultiplegenomes.RAST.CDS.1744

15. Cytidine hydrolase (CYTDH), EC 3.2.2.3, 3.2.2.8
   Cytidine + H2O -> cytosine + D-ribose  (cytosol)
   Genes: Lelliottia_amnigena_S10_bc10__testmultiplegenomes.RAST.CDS.4200

16. ATPcytidine 5-Phosphotransferase (CYTDK1), EC 2.7.1.213, 2.7.1.48
   ATP + Cytidine -> ADP + CMP + H+  (cytosol)
   Genes: Lelliottia_amnigena_S10_bc10__testmultiplegenomes.RAST.CDS.936

17. cytidine kinase (GTP) (CYTDK2), EC 2.7.1.213, 2.7.1.48
   Cytidine + GTP -> CMP + GDP + H+  (cytosol)
   Genes: Lelliottia_amnigena_S10_bc10__testmultiplegenomes.RAST.CDS.936

18. Cytidylate Kinase (CMP) (CYTK1), EC 2.7.4.14, 2.7.4.25
   ATP + CMP <-> ADP + CDP  (cytosol)
   Genes: Lelliottia_amnigena_S10_bc10__testmultiplegenomes.RAST.CDS.4496

19. CDP diphosphohydrolase, irreversible (CDPDPHi)
   CDP + H2O -> CMP + H+ + phosphate  (cytosol)
   Genes: Lelliottia_amnigena_S10_bc10__testmultiplegenomes.RAST.CDS.3001

20. Nucleoside-Diphosphate Kinase (ATP:CDP) (NDPK3), EC 2.7.4.6
   ATP + CDP <-> ADP + CTP  (cytosol)
   Genes: Lelliottia_amnigena_S10_bc10__testmultiplegenomes.RAST.CDS.1368 or Lelliottia_amnigena_S10_bc10__testmultiplegenomes.RAST.CDS.1367

21. dCTP deaminase (DCTPD2), EC 3.5.4.13
   CTP + H2O + H+ -> Ammonium + UTP  (cytosol)
   Genes: Lelliottia_amnigena_S10_bc10__testmultiplegenomes.RAST.CDS.935

22. CTP Synthase (NH3) (CTPS1), EC 6.3.4.2
   ATP + Ammonium + UTP -> ADP + CTP + 2 H+ + phosphate  (cytosol)
   Genes: Lelliottia_amnigena_S10_bc10__testmultiplegenomes.RAST.CDS.1727

23. Nucleoside triphosphate pyrophosphorylase (ctp) (NTPP4), EC 3.6.1.65, 3.6.1.8, 3.6.1.9
   CTP + H2O -> CMP + H+ + Diphosphate  (cytosol)
   Genes: Lelliottia_amnigena_S10_bc10__testmultiplegenomes.RAST.CDS.1728

24. ribonucleoside-triphosphate reductase (CTP) (RNTR3), EC 1.17.4.2
   CTP + Reduced thioredoxin -> dCTP + H2O + Oxidized thioredoxin  (cytosol)
   Genes: Lelliottia_amnigena_S10_bc10__testmultiplegenomes.RAST.CDS.3382

25. dCTP deaminase (DCTPD), EC 3.5.4.13
   dCTP + H2O + H+ -> dUTP + Ammonium  (cytosol)
   Genes: Lelliottia_amnigena_S10_bc10__testmultiplegenomes.RAST.CDS.935

26. Nucleoside-Diphosphate Kinase (ATP:dUDP) (NDPK6), EC 2.7.4.6
   ATP + dUDP <-> ADP + dUTP  (cytosol)
   Genes: Lelliottia_amnigena_S10_bc10__testmultiplegenomes.RAST.CDS.1367 or Lelliottia_amnigena_S10_bc10__testmultiplegenomes.RAST.CDS.1368

27. Nucleoside-Diphosphate Kinase (ATP:dCDP) (NDPK7), EC 2.7.4.6
   ATP + dCDP <-> ADP + dCTP  (cytosol)
   Genes: Lelliottia_amnigena_S10_bc10__testmultiplegenomes.RAST.CDS.1367 or Lelliottia_amnigena_S10_bc10__testmultiplegenomes.RAST.CDS.1368

28. UTPcytidine 5-phosphotransferase (CYTDK4)
   Cytidine + UTP -> CMP + H+ + UDP  (cytosol)
   Genes: Lelliottia_amnigena_S10_bc10__testmultiplegenomes.RAST.CDS.936

29. Nucleoside-Diphosphate Kinase (ATP:UDP) (NDPK2), EC 2.7.4.6
   ATP + UDP <-> ADP + UTP  (cytosol)
   Genes: Lelliottia_amnigena_S10_bc10__testmultiplegenomes.RAST.CDS.1368 or Lelliottia_amnigena_S10_bc10__testmultiplegenomes.RAST.CDS.1367

30. Nucleoside triphosphate pyrophosphorylase (utp) (NTPP8), EC 3.6.1.8, 3.6.1.9
   H2O + UTP -> H+ + Diphosphate + UMP  (cytosol)
   Genes: Lelliottia_amnigena_S10_bc10__testmultiplegenomes.RAST.CDS.1728

31. UMP Kinase (UMPK), EC 2.7.4.14, 2.7.4.22, 2.7.4.4
   ATP + UMP <-> ADP + UDP  (cytosol)
   Genes: Lelliottia_amnigena_S10_bc10__testmultiplegenomes.RAST.CDS.3711

32. ribonucleoside-triphosphate reductase (UTP) (RNTR4), EC 1.17.4.2
   Reduced thioredoxin + UTP -> dUTP + H2O + Oxidized thioredoxin  (cytosol)
   Genes: Lelliottia_amnigena_S10_bc10__testmultiplegenomes.RAST.CDS.3382

33. Ribonucleoside-Diphosphate Reductase (CDP) (RNDR3), EC 1.17.4.1
   CDP + Reduced thioredoxin -> dCDP + H2O + Oxidized thioredoxin  (cytosol)
   Genes: (Lelliottia_amnigena_S10_bc10__testmultiplegenomes.RAST.CDS.1627 and (Lelliottia_amnigena_S10_bc10__testmultiplegenomes.RAST.CDS.1628 or Lelliottia_amnigena_S10_bc10__testmultiplegenomes.RAST.CDS.1629) and Lelliottia_amnigena_S10_bc10__testmultiplegenomes.RAST.CDS.1630) or (Lelliottia_amnigena_S10_bc10__testmultiplegenomes.RAST.CDS.1116 or Lelliottia_amnigena_S10_bc10__testmultiplegenomes.RAST.CDS.1117) or Lelliottia_amnigena_S10_bc10__testmultiplegenomes.RAST.CDS.1115

34. Cytidylate Kinase (dCMP) (CYTK2), EC 2.7.4.13, 2.7.4.14, 2.7.4.25
   ATP + dCMP <-> ADP + dCDP  (cytosol)
   Genes: Lelliottia_amnigena_S10_bc10__testmultiplegenomes.RAST.CDS.4496

35. ribonucleoside-diphosphate reductase (CDP) (glutaredoxin) (RNDR3b)
   CDP + glutaredoxin (reduced) -> dCDP + glutaredoxin (oxidized) + H2O  (cytosol)
   Genes: Lelliottia_amnigena_S10_bc10__testmultiplegenomes.RAST.CDS.4683

36. Deoxyuridine Kinase (ATP:Deoxyuridine) (DURIK1), EC 2.7.1.145, 2.7.1.21
   ATP + Deoxyuridine -> ADP + dUMP + H+  (cytosol)
   Genes: Lelliottia_amnigena_S10_bc10__testmultiplegenomes.RAST.CDS.407

37. Thymidylate Synthase (TMDS), EC 2.1.1.45
   dUMP + 5,10-Methylenetetrahydrofolate -> 7,8-Dihydrofolate + dTMP  (cytosol)
   Genes: Lelliottia_amnigena_S10_bc10__testmultiplegenomes.RAST.CDS.1774

38. DTMP Kinase (DTMPK), EC 2.7.4.12, 2.7.4.13, 2.7.4.9
   ATP + dTMP -> ADP + dTDP  (cytosol)
   Genes: Lelliottia_amnigena_S10_bc10__testmultiplegenomes.RAST.CDS.4722

39. Nucleoside-Diphosphate Kinase (ATP:dTDP) (NDPK4), EC 2.7.4.6
   ATP + dTDP <-> ADP + dTTP  (cytosol)
   Genes: Lelliottia_amnigena_S10_bc10__testmultiplegenomes.RAST.CDS.1367 or Lelliottia_amnigena_S10_bc10__testmultiplegenomes.RAST.CDS.1368

40. Nucleoside triphosphate pyrophosphorylase (dttp) (NTPP7), EC 3.6.1.19, 3.6.1.9
   dTTP + H2O -> dTMP + H+ + Diphosphate  (cytosol)
   Genes: Lelliottia_amnigena_S10_bc10__testmultiplegenomes.RAST.CDS.1728

41. ATP:dUMP Phosphotransferase (URIDK3)
   ATP + dUMP <-> ADP + dUDP  (cytosol)
   Genes: Lelliottia_amnigena_S10_bc10__testmultiplegenomes.RAST.CDS.4722

42. Deoxyuridine Phosphorylase (DURIPP), EC 2.4.2.1, 2.4.2.2, 2.4.2.3
   Deoxyuridine + phosphate <-> 2-Deoxy-D-ribose 1-phosphate + uracil  (cytosol)
   Genes: Lelliottia_amnigena_S10_bc10__testmultiplegenomes.RAST.CDS.3511 or Lelliottia_amnigena_S10_bc10__testmultiplegenomes.RAST.CDS.3510

43. Gp4G hydrolase (GP4GH)
   P1,P4-Bis(5-guanosyl) tetraphosphate + H2O -> 2 GDP + 2 H+  (cytosol)
   Genes: Lelliottia_amnigena_S10_bc10__testmultiplegenomes.RAST.CDS.3584

44. guanosine-5-triphosphate,3-diphosphate diphosphatase (GTPDPDP), EC 3.6.1.11, 3.6.1.40
   Guanosine 3-diphosphate 5-triphosphate + H2O -> H+ + phosphate + Guanosine 3,5-bis(diphosphate)  (cytosol)
   Genes: Lelliottia_amnigena_S10_bc10__testmultiplegenomes.RAST.CDS.2652 or Lelliottia_amnigena_S10_bc10__testmultiplegenomes.RAST.CDS.2651

45. guanosine-3,5-bis(diphosphate) 3-diphosphatase (PPGPPDP), EC 3.1.7.2
   H2O + Guanosine 3,5-bis(diphosphate) -> GDP + Diphosphate  (cytosol)
   Genes: Lelliottia_amnigena_S10_bc10__testmultiplegenomes.RAST.CDS.2967

46. UDP diphosphohydrolase, irreversible (NDP7i)
   H2O + UDP -> H+ + phosphate + UMP  (cytosol)
   Genes: Lelliottia_amnigena_S10_bc10__testmultiplegenomes.RAST.CDS.3001

47. Nucleoside-Diphosphate Kinase (ATP:GDP) (NDPK1), EC 2.7.4.6
   ATP + GDP <-> ADP + GTP  (cytosol)
   Genes: Lelliottia_amnigena_S10_bc10__testmultiplegenomes.RAST.CDS.1368 or Lelliottia_amnigena_S10_bc10__testmultiplegenomes.RAST.CDS.1367

48. Nucleoside-Diphosphate Kinase (ATP:DIDP) (NDPK10), EC 2.7.4.6
   ATP + dIDP <-> ADP + dITP(4-)  (cytosol)
   Genes: Lelliottia_amnigena_S10_bc10__testmultiplegenomes.RAST.CDS.1368 or Lelliottia_amnigena_S10_bc10__testmultiplegenomes.RAST.CDS.1367

49. Nucleoside Triphosphate Pyrophosphorylase (dITP) (NTPP10), EC 3.6.1.-, 3.6.1.66
   dITP(4-) + H2O -> 2-deoxyinosine 5-phosphate(2-) + H+ + Diphosphate  (cytosol)
   Genes: Lelliottia_amnigena_S10_bc10__testmultiplegenomes.RAST.CDS.1890

50. 5-Nucleotidase (dAMP) (NTD6), EC 3.1.3.5, 3.1.3.89
   dAMP(2-) + H2O -> 2-deoxyadenosine + phosphate  (cytosol)
   Genes: (Lelliottia_amnigena_S10_bc10__testmultiplegenomes.RAST.CDS.3973 or Lelliottia_amnigena_S10_bc10__testmultiplegenomes.RAST.CDS.4459 or Lelliottia_amnigena_S10_bc10__testmultiplegenomes.RAST.CDS.4460) or Lelliottia_amnigena_S10_bc10__testmultiplegenomes.RAST.CDS.1703 or (Lelliottia_amnigena_S10_bc10__testmultiplegenomes.RAST.CDS.2652 or Lelliottia_amnigena_S10_bc10__testmultiplegenomes.RAST.CDS.1340 or Lelliottia_amnigena_S10_bc10__testmultiplegenomes.RAST.CDS.1703 or Lelliottia_amnigena_S10_bc10__testmultiplegenomes.RAST.CDS.2651)

51. Deoxyadenosine Deaminase (DADA), EC 3.5.4.4
   2-deoxyadenosine + H2O + H+ -> Deoxyinosine + Ammonium  (cytosol)
   Genes: Lelliottia_amnigena_S10_bc10__testmultiplegenomes.RAST.CDS.5020

52. 5-Nucleotidase (AMP) (NTD7), EC 3.1.3.5
   AMP + H2O -> Adenosine + phosphate  (cytosol)
   Genes: (Lelliottia_amnigena_S10_bc10__testmultiplegenomes.RAST.CDS.4217 or Lelliottia_amnigena_S10_bc10__testmultiplegenomes.RAST.CDS.4218) or Lelliottia_amnigena_S10_bc10__testmultiplegenomes.RAST.CDS.2402 or Lelliottia_amnigena_S10_bc10__testmultiplegenomes.RAST.CDS.1703 or (Lelliottia_amnigena_S10_bc10__testmultiplegenomes.RAST.CDS.4459 or Lelliottia_amnigena_S10_bc10__testmultiplegenomes.RAST.CDS.3973 or Lelliottia_amnigena_S10_bc10__testmultiplegenomes.RAST.CDS.4460)

53. nucleoside-triphosphatase (XTP) (NTP12), EC 3.6.1
   H2O + XTP -> H+ + phosphate + XDP  (cytosol)
   Genes: Lelliottia_amnigena_S10_bc10__testmultiplegenomes.RAST.CDS.3527 or Lelliottia_amnigena_S10_bc10__testmultiplegenomes.RAST.CDS.3526

54. nucleoside-triphosphatase (GTP) (NTP3), EC 3.6.1.15, 3.6.1.5, 3.6.5.1
   GTP + H2O -> GDP + H+ + phosphate  (cytosol)
   Genes: Lelliottia_amnigena_S10_bc10__testmultiplegenomes.RAST.CDS.3276

55. Nucleoside Triphosphate Pyrophosphorylase (XTP) (NTPP11), EC 3.6.1.-, 3.6.1.66
   H2O + XTP -> H+ + Diphosphate + Xanthosine 5-phosphate  (cytosol)
   Genes: Lelliottia_amnigena_S10_bc10__testmultiplegenomes.RAST.CDS.1890

56. GMP Synthase (GMPS2), EC 6.3.5.2
   ATP + L-glutamine + H2O + Xanthosine 5-phosphate -> AMP + L-glutamate + GMP + 2 H+ + Diphosphate  (cytosol)
   Genes: (Lelliottia_amnigena_S10_bc10__testmultiplegenomes.RAST.CDS.1349 or Lelliottia_amnigena_S10_bc10__testmultiplegenomes.RAST.CDS.1350) or (Lelliottia_amnigena_S10_bc10__testmultiplegenomes.RAST.CDS.1349 or Lelliottia_amnigena_S10_bc10__testmultiplegenomes.RAST.CDS.1350)

57. Guanylate Kinase (GMP:ATP) (GK1), EC 2.7.4.8
   ATP + GMP <-> ADP + GDP  (cytosol)
   Genes: Lelliottia_amnigena_S10_bc10__testmultiplegenomes.RAST.CDS.2969

58. guanylate kinase (GMPdATP) (GK2), EC 2.7.4.8
   dATP + GMP <-> dADP + GDP  (cytosol)
   Genes: Lelliottia_amnigena_S10_bc10__testmultiplegenomes.RAST.CDS.2969

59. Nucleoside-Diphosphate Kinase (ATP:dADP) (NDPK8), EC 2.7.4.6
   ATP + dADP <-> ADP + dATP  (cytosol)
   Genes: Lelliottia_amnigena_S10_bc10__testmultiplegenomes.RAST.CDS.1367 or Lelliottia_amnigena_S10_bc10__testmultiplegenomes.RAST.CDS.1368

60. ATP:AMP Phosphotransferase Ec:2.7.4.11 (r0345)
   ATP + dAMP(2-) <-> ADP + dADP  (cytosol)
   Genes: Lelliottia_amnigena_S10_bc10__testmultiplegenomes.RAST.CDS.3967

61. GMP Reductase (GMPR), EC 1.7.1.7
   GMP + 2 H+ + NADPH -> IMP + NADP+ + Ammonium  (cytosol)
   Genes: Lelliottia_amnigena_S10_bc10__testmultiplegenomes.RAST.CDS.3637

62. Adenylosuccinate Synthase (ADSS), EC 6.3.4.4
   L-aspartate + GTP + IMP -> N6-(1,2-Dicarboxyethyl)-AMP + GDP + 2 H+ + phosphate  (cytosol)
   Genes: Lelliottia_amnigena_S10_bc10__testmultiplegenomes.RAST.CDS.3293

63. IMP Dehydrogenase (IMPD), EC 1.1.1.205
   H2O + IMP + NAD+ -> H+ + NADH + Xanthosine 5-phosphate  (cytosol)
   Genes: Lelliottia_amnigena_S10_bc10__testmultiplegenomes.RAST.CDS.1351

64. 5-Nucleotidase (XMP) (NTD10), EC 3.1.3.5
   H2O + Xanthosine 5-phosphate -> phosphate + xanthosine  (cytosol)
   Genes: Lelliottia_amnigena_S10_bc10__testmultiplegenomes.RAST.CDS.1703 or (Lelliottia_amnigena_S10_bc10__testmultiplegenomes.RAST.CDS.3973 or Lelliottia_amnigena_S10_bc10__testmultiplegenomes.RAST.CDS.4459 or Lelliottia_amnigena_S10_bc10__testmultiplegenomes.RAST.CDS.4460) or (Lelliottia_amnigena_S10_bc10__testmultiplegenomes.RAST.CDS.1703 or Lelliottia_amnigena_S10_bc10__testmultiplegenomes.RAST.CDS.2651 or Lelliottia_amnigena_S10_bc10__testmultiplegenomes.RAST.CDS.1340 or Lelliottia_amnigena_S10_bc10__testmultiplegenomes.RAST.CDS.2652)

65. 5-Nucleotidase (GMP) (NTD9), EC 3.1.3.5
   GMP + H2O -> Guanosine + phosphate  (cytosol)
   Genes: Lelliottia_amnigena_S10_bc10__testmultiplegenomes.RAST.CDS.1703 or (Lelliottia_amnigena_S10_bc10__testmultiplegenomes.RAST.CDS.4460 or Lelliottia_amnigena_S10_bc10__testmultiplegenomes.RAST.CDS.3973 or Lelliottia_amnigena_S10_bc10__testmultiplegenomes.RAST.CDS.4459) or (Lelliottia_amnigena_S10_bc10__testmultiplegenomes.RAST.CDS.2652 or Lelliottia_amnigena_S10_bc10__testmultiplegenomes.RAST.CDS.1340 or Lelliottia_amnigena_S10_bc10__testmultiplegenomes.RAST.CDS.1703 or Lelliottia_amnigena_S10_bc10__testmultiplegenomes.RAST.CDS.2651)

66. guanosine kinase (GSNK), EC 2.7.1.73
   ATP + Guanosine -> ADP + GMP + H+  (cytosol)
   Genes: Lelliottia_amnigena_S10_bc10__testmultiplegenomes.RAST.CDS.3970

67. Nucleoside triphosphate pyrophosphorylase (atp) (NTPP6), EC 3.6.1.8, 3.6.1.9
   ATP + H2O -> AMP + H+ + Diphosphate  (cytosol)
   Genes: Lelliottia_amnigena_S10_bc10__testmultiplegenomes.RAST.CDS.1728 or Lelliottia_amnigena_S10_bc10__testmultiplegenomes.RAST.CDS.4492

68. Ribonucleoside-Diphosphate Reductase (ADP) (RNDR1), EC 1.17.4.1
   ADP + Reduced thioredoxin -> dADP + H2O + Oxidized thioredoxin  (cytosol)
   Genes: ((Lelliottia_amnigena_S10_bc10__testmultiplegenomes.RAST.CDS.1628 or Lelliottia_amnigena_S10_bc10__testmultiplegenomes.RAST.CDS.1629) and Lelliottia_amnigena_S10_bc10__testmultiplegenomes.RAST.CDS.1630 and Lelliottia_amnigena_S10_bc10__testmultiplegenomes.RAST.CDS.1627) or (Lelliottia_amnigena_S10_bc10__testmultiplegenomes.RAST.CDS.1117 or Lelliottia_amnigena_S10_bc10__testmultiplegenomes.RAST.CDS.1116) or Lelliottia_amnigena_S10_bc10__testmultiplegenomes.RAST.CDS.1115

69. ribonucleoside-diphosphate reductase (ADP) (glutaredoxin) (RNDR1b)
   ADP + glutaredoxin (reduced) -> dADP + glutaredoxin (oxidized) + H2O  (cytosol)
   Genes: Lelliottia_amnigena_S10_bc10__testmultiplegenomes.RAST.CDS.4683

70. Ribonucleoside-Diphosphate Reductase (GDP) (RNDR2), EC 1.17.4.1
   GDP + Reduced thioredoxin -> dGDP + H2O + Oxidized thioredoxin  (cytosol)
   Genes: (Lelliottia_amnigena_S10_bc10__testmultiplegenomes.RAST.CDS.1627 and (Lelliottia_amnigena_S10_bc10__testmultiplegenomes.RAST.CDS.1628 or Lelliottia_amnigena_S10_bc10__testmultiplegenomes.RAST.CDS.1629) and Lelliottia_amnigena_S10_bc10__testmultiplegenomes.RAST.CDS.1630) or Lelliottia_amnigena_S10_bc10__testmultiplegenomes.RAST.CDS.2649 or (Lelliottia_amnigena_S10_bc10__testmultiplegenomes.RAST.CDS.1117 or Lelliottia_amnigena_S10_bc10__testmultiplegenomes.RAST.CDS.1116) or Lelliottia_amnigena_S10_bc10__testmultiplegenomes.RAST.CDS.1115

71. Deoxyguanylate Kinase (dGMP:ATP) (DGK1), EC 2.7.4.12, 2.7.4.13, 2.7.4.8
   ATP + dGMP <-> ADP + dGDP  (cytosol)
   Genes: Lelliottia_amnigena_S10_bc10__testmultiplegenomes.RAST.CDS.2969

72. Nucleoside-Diphosphate Kinase (ATP:dGDP) (NDPK5), EC 2.7.4.6
   ATP + dGDP <-> ADP + dGTP  (cytosol)
   Genes: Lelliottia_amnigena_S10_bc10__testmultiplegenomes.RAST.CDS.1368 or Lelliottia_amnigena_S10_bc10__testmultiplegenomes.RAST.CDS.1367

73. Nucleoside triphosphate pyrophosphorylase (dgtp) (NTPP1), EC 3.6.1.-, 3.6.1.19, 3.6.1.9
   dGTP + H2O -> dGMP + H+ + Diphosphate  (cytosol)
   Genes: Lelliottia_amnigena_S10_bc10__testmultiplegenomes.RAST.CDS.1728

74. 5-Nucleotidase (dGMP) (NTD8), EC 3.1.3.5, 3.1.3.89
   dGMP + H2O -> Deoxyguanosine + phosphate  (cytosol)
   Genes: (Lelliottia_amnigena_S10_bc10__testmultiplegenomes.RAST.CDS.2651 or Lelliottia_amnigena_S10_bc10__testmultiplegenomes.RAST.CDS.1703 or Lelliottia_amnigena_S10_bc10__testmultiplegenomes.RAST.CDS.1340 or Lelliottia_amnigena_S10_bc10__testmultiplegenomes.RAST.CDS.2652) or Lelliottia_amnigena_S10_bc10__testmultiplegenomes.RAST.CDS.1703 or (Lelliottia_amnigena_S10_bc10__testmultiplegenomes.RAST.CDS.4460 or Lelliottia_amnigena_S10_bc10__testmultiplegenomes.RAST.CDS.3973 or Lelliottia_amnigena_S10_bc10__testmultiplegenomes.RAST.CDS.4459)

75. Nucleoside triphosphate tripolyhydrolase (NTPTP1), EC 3.1.5.1
   dGTP + H2O -> Deoxyguanosine + triphosphate(5-)  (cytosol)
   Genes: Lelliottia_amnigena_S10_bc10__testmultiplegenomes.RAST.CDS.3700 or Lelliottia_amnigena_S10_bc10__testmultiplegenomes.RAST.CDS.3699

76. adenylate kinase (Inorganic triphosphate) (ADK2), EC 2.7.4.3
   AMP + triphosphate(5-) <-> ADP + Diphosphate  (cytosol)
   Genes: Lelliottia_amnigena_S10_bc10__testmultiplegenomes.RAST.CDS.3967

77. ribonucleoside-diphosphate reductase (GDP) (glutaredoxin) (RNDR2b)
   GDP + glutaredoxin (reduced) -> dGDP + glutaredoxin (oxidized) + H2O  (cytosol)
   Genes: Lelliottia_amnigena_S10_bc10__testmultiplegenomes.RAST.CDS.3005

78. Ribonucleoside-Diphosphate Reductase (UDP) (RNDR4), EC 1.17.4.1
   Reduced thioredoxin + UDP -> dUDP + H2O + Oxidized thioredoxin  (cytosol)
   Genes: (Lelliottia_amnigena_S10_bc10__testmultiplegenomes.RAST.CDS.1627 and (Lelliottia_amnigena_S10_bc10__testmultiplegenomes.RAST.CDS.1629 or Lelliottia_amnigena_S10_bc10__testmultiplegenomes.RAST.CDS.1628) and Lelliottia_amnigena_S10_bc10__testmultiplegenomes.RAST.CDS.1630) or (Lelliottia_amnigena_S10_bc10__testmultiplegenomes.RAST.CDS.1117 or Lelliottia_amnigena_S10_bc10__testmultiplegenomes.RAST.CDS.1116) or Lelliottia_amnigena_S10_bc10__testmultiplegenomes.RAST.CDS.1115

79. ribonucleoside-diphosphate reductase (UDP) (glutaredoxin) (RNDR4b)
   glutaredoxin (reduced) + UDP -> dUDP + glutaredoxin (oxidized) + H2O  (cytosol)
   Genes: Lelliottia_amnigena_S10_bc10__testmultiplegenomes.RAST.CDS.4683 or Lelliottia_amnigena_S10_bc10__testmultiplegenomes.RAST.CDS.3005

80. ribonucleoside-triphosphate reductase (ATP) (RNTR1), EC 1.17.4.2
   ATP + Reduced thioredoxin -> dATP + H2O + Oxidized thioredoxin  (cytosol)
   Genes: Lelliottia_amnigena_S10_bc10__testmultiplegenomes.RAST.CDS.3382

81. ribonucleoside-triphosphate reductase (GTP) (RNTR2), EC 1.17.4.2
   GTP + Reduced thioredoxin -> dGTP + H2O + Oxidized thioredoxin  (cytosol)
   Genes: Lelliottia_amnigena_S10_bc10__testmultiplegenomes.RAST.CDS.3382

82. Sulfate Adenylyltransferase (SADT), EC 2.7.7.4
   ATP + H+ + sulfate -> 5-adenylyl sulfate(2-) + Diphosphate  (cytosol)
   Genes: (Lelliottia_amnigena_S10_bc10__testmultiplegenomes.RAST.CDS.1711 or Lelliottia_amnigena_S10_bc10__testmultiplegenomes.RAST.CDS.1712) or Lelliottia_amnigena_S10_bc10__testmultiplegenomes.RAST.CDS.1710

83. Adenylyl-Sulfate Kinase (ADSK), EC 2.7.1.25
   5-adenylyl sulfate(2-) + ATP -> ADP + H+ + Phosphoadenosine phosphosulfate  (cytosol)
   Genes: Lelliottia_amnigena_S10_bc10__testmultiplegenomes.RAST.CDS.1709

84. Thymidine Kinase (ATP:Thymidine) (TMDK1), EC 2.7.1.145, 2.7.1.21
   ATP + Thymidine -> ADP + dTMP + H+  (cytosol)
   Genes: Lelliottia_amnigena_S10_bc10__testmultiplegenomes.RAST.CDS.407

85. Uridine hydrolase (URIH), EC 3.2.2.3
   H2O + Uridine -> D-ribose + uracil  (cytosol)
   Genes: Lelliottia_amnigena_S10_bc10__testmultiplegenomes.RAST.CDS.4200

86. ITPcytidine 5-phosphotransferase (CYTDK3)
   Cytidine + ITP(3-) -> CMP + H+ + IDP(3-)  (cytosol)
   Genes: Lelliottia_amnigena_S10_bc10__testmultiplegenomes.RAST.CDS.936

87. Nucleoside-Diphosphate Kinase (ATP:IDP) (NDPK9), EC 2.7.4.6
   ATP + IDP(3-) <-> ADP + ITP(3-)  (cytosol)
   Genes: Lelliottia_amnigena_S10_bc10__testmultiplegenomes.RAST.CDS.1367 or Lelliottia_amnigena_S10_bc10__testmultiplegenomes.RAST.CDS.1368

88. nucleoside-triphosphatase (ITP) (NTP10), EC 3.6.1, 3.6.1.5
   H2O + ITP(3-) -> H+ + IDP(3-) + phosphate  (cytosol)
   Genes: Lelliottia_amnigena_S10_bc10__testmultiplegenomes.RAST.CDS.3527 or Lelliottia_amnigena_S10_bc10__testmultiplegenomes.RAST.CDS.3526

89. Nucleoside Triphosphate Pyrophosphorylase (ITP) (NTPP9), EC 3.6.1.-, 3.6.1.8, 3.6.1.9
   H2O + ITP(3-) -> H+ + IMP + Diphosphate  (cytosol)
   Genes: Lelliottia_amnigena_S10_bc10__testmultiplegenomes.RAST.CDS.1890